# mRNA surveillance pathway - Saccharolobus islandicus REY15A
KEGG pathway sir03015
Organism: Saccharolobus islandicus REY15A (Prokaryotes > Archaea > Thermoproteota > Saccharolobus)
Genes are placed on KEGG's reference pathway by orthology. The organism may not use every step.
Class: Genetic Information Processing > Translation

[Genes]
* SiRe_0138: eRF1 domain 2 protein [K03265]
* SiRe_1911: translation factor pelota [K06965]
